Histidine biosynthesis in Aequorivita sublithincola DSM 14238

Genome GCF_000265385.1 (Bacteroidota); 10 of 11 orthologous groups present.

- PrsA, Phosphoribosylpyrophosphate synthetase (COG0462; EC 2.7.6.1): AEQSU_RS05065 (WP_014781781.1, 312 aa)
  D-ribose 5-phosphate + ATP = 5-phospho-alpha-D-ribose 1-diphosphate + AMP + H(+)
- HisG, ATP phosphoribosyltransferase (COG0040; EC 2.4.2.17): AEQSU_RS13170 (WP_014783365.1, 285 aa)
  1-(5-phospho-beta-D-ribosyl)-ATP + diphosphate = 5-phospho-alpha-D-ribose 1-diphosphate + ATP
- HisI2, Phosphoribosyl-ATP pyrophosphohydrolase (COG0140; EC 3.6.1.31): AEQSU_RS13205 (WP_042492507.1, 201 aa)
  1-(5-phospho-beta-D-ribosyl)-ATP + H2O = 1-(5-phospho-beta-D-ribosyl)-5'-AMP + diphosphate + H(+)
- HisI1, Phosphoribosyl-AMP cyclohydrolase (COG0139; EC 3.5.4.19): AEQSU_RS13205 (WP_042492507.1, 201 aa)
  1-(5-phospho-beta-D-ribosyl)-5'-AMP + H2O = 1-(5-phospho-beta-D-ribosyl)-5-[(5-phospho-beta-D-ribosylamino)methylideneamino]imidazole-4-carboxamide
- HisA, Phosphoribosylformimino-5-aminoimidazole carboxamide ribonucleotide (ProFAR) isomerase (COG0106; EC 5.3.1.16): AEQSU_RS13195 (WP_014783370.1, 252 aa)
  1-(5-phospho-beta-D-ribosyl)-5-[(5-phospho-beta-D-ribosylamino)methylideneamino]imidazole-4-carboxamide = 5-[(5-phospho-1-deoxy-D-ribulos-1-ylimino)methylamino]-1-(5-phospho-beta-D-ribosyl)imidazole-4-carboxamide
- HisF, Imidazole glycerol-phosphate, synthase subunit (COG0107; EC 4.3.2.10): AEQSU_RS13200 (WP_014783371.1, 251 aa)
  5-[(5-phospho-1-deoxy-D-ribulos-1-ylimino)methylamino]-1-(5-phospho-beta-D-ribosyl)imidazole-4-carboxamide + L-glutamine = D-erythro-1-(imidazol-4-yl)glycerol 3-phosphate + 5-amino-1-(5-phospho-beta-D-ribosyl)imidazole-4-carboxamide + L-glutamate + H(+)
- HisH, Imidazole glycerol-phosphate synthase, glutamine amidotransferase subunit (COG0118; EC 4.3.2.10): AEQSU_RS13190 (WP_014783369.1, 193 aa)
  5-[(5-phospho-1-deoxy-D-ribulos-1-ylimino)methylamino]-1-(5-phospho-beta-D-ribosyl)imidazole-4-carboxamide + L-glutamine = D-erythro-1-(imidazol-4-yl)glycerol 3-phosphate + 5-amino-1-(5-phospho-beta-D-ribosyl)imidazole-4-carboxamide + L-glutamate + H(+)
- HisB2, Imidazole glycerol-phosphate dehydratase (COG0131; EC 4.2.1.19): AEQSU_RS13185 (WP_014783368.1, 378 aa)
  D-erythro-1-(imidazol-4-yl)glycerol 3-phosphate = 3-(imidazol-4-yl)-2-oxopropyl phosphate + H2O
- HisB1/GmhB, Histidinol phosphatase, HAD superfamily (COG0241; EC 3.1.3.15): AEQSU_RS13185 (WP_014783368.1, 378 aa)
  L-histidinol phosphate + H2O = L-histidinol + phosphate
- HisD, Histidinol dehydrogenase (COG0141; EC 1.1.1.23): AEQSU_RS13175 (WP_014783366.1, 432 aa)
  L-histidinol + 2 NAD(+) + H2O = L-histidine + 2 NADH + 3 H(+)
Not found in this genome: HIS2 (COG1387)
